Organism: Candidatus Hydrogenisulfobacillus filiaventi. Proteins placed by automatic annotation (unreviewed entries).

Sub-pathway: D-alanine from L-alanine
Step 1 of 1: alanine racemase (EC 5.1.1.1). Genes: alr (R50_1792, A0A6F8ZHU8)
  L-alanine = D-alanine [RHEA:20249]

Pathway: D-alanine biosynthesis (amino-acid biosynthesis) in Candidatus Hydrogenisulfobacillus filiaventi.
